NAD metabolism in Clostridium saccharolyticum WM1
Subsystem of AGORA2 Clostridium saccharolyticum WM1, a genome-scale metabolic model of Clostridium saccharolyticum WM1, version 2.01. It holds 14 reactions and 13 genes.

- L-aspartate + Nicotinamide adenine dinucleotide → 2 proton + Iminoaspartate + Nicotinamide adenine dinucleotide - reduced in the cytosol. L-aspartate oxidase (EC 1.4.3.16), encoded by CLOSA_RS16255. MetaNetX MNXR68417.
- L-aspartate + Nicotinamide adenine dinucleotide phosphate → 2 proton + Iminoaspartate + Nicotinamide adenine dinucleotide phosphate - reduced in the cytosol. L-aspartate:nad[c]P+ oxidoreductase (deaminating) (EC 1.4.1.21), encoded by CLOSA_RS16255. MetaNetX MNXR75066.
- ATP + Nicotinamide adenine dinucleotide → ADP + proton + Nicotinamide adenine dinucleotide phosphate in the cytosol. NAD Kinase (EC 2.7.1.23), encoded by CLOSA_RS16215. Rhea 18632; KEGG R00104; MetaNetX MNXR101882.
- dTTP + Nicotinamide adenine dinucleotide → dTDP + proton + Nicotinamide adenine dinucleotide phosphate in the cytosol. NAD kinase (dTTP) (EC 2.7.1.23), encoded by CLOSA_RS16215. MetaNetX MNXR94325.
- Hydrogen peroxide + proton + Nicotinamide adenine dinucleotide - reduced → 2 Water + Nicotinamide adenine dinucleotide in the cytosol. NADH peroxidase, encoded by CLOSA_RS08295.
- hydrogenphosphate + N-Ribosylnicotinamide ⇌ proton + Nicotinamide + alpha-D-Ribose 1-phosphate in the cytosol. Purine-Nucleoside Phosphorylase (EC 2.4.2.-, 2.4.2.1), encoded by (CLOSA_RS08525 or CLOSA_RS04840 or CLOSA_RS17070) or CLOSA_RS05060. KEGG R02294; MetaNetX MNXR103048.
- Water + Nicotinamide → Nicotinate + Ammonium in the cytosol. nicotinamidase (EC 3.5.1.19), encoded by CLOSA_RS08420. MetaNetX MNXR83458.
- proton + Nicotinate + 5-Phospho-alpha-D-ribose 1-diphosphate → Nicotinate D-ribonucleotide + Diphosphate in the cytosol. NAPRTase (EC 2.4.2.11), encoded by CLOSA_RS14520. MetaNetX MNXR101910.
- ATP + proton + Nicotinate D-ribonucleotide → Deamino-NAD+ + Diphosphate in the cytosol. Nicotinate-Nucleotide Adenylyltransferase (EC 2.7.7.1, 2.7.7.18), encoded by CLOSA_RS10135. Rhea 22863; KEGG R03005; MetaNetX MNXR101978.
- ATP + Deamino-NAD+ + Ammonium → AMP + proton + Nicotinamide adenine dinucleotide + Diphosphate in the cytosol. NAD synthase (nh3) (EC 6.3.1.5, 6.3.5.1), encoded by CLOSA_RS12595. Rhea 21191; KEGG R00189; MetaNetX MNXR101897.
- ATP + Deamino-NAD+ + L-glutamine + Water → AMP + L-glutamate + proton + Nicotinamide adenine dinucleotide + Diphosphate in the cytosol. NAD Synthase (Glutamine-Hydrolysing) (EC 6.3.5.1), encoded by CLOSA_RS12595. Rhea 24387; KEGG R00257; MetaNetX MNXR97678.
- 5,6-Dimethylbenzimidazole + Nicotinate D-ribonucleotide → N1-(5-Phospho-alpha-D-ribosyl)-5,6-dimethylbenzimidazole + proton + Nicotinate in the cytosol. Nicotinate-nucleotide dimethylbenzimidazole phosphoribosyltransferase (EC 2.4.2.21), encoded by CLOSA_RS12160. MetaNetX MNXR3837.
- proton + Nicotinate + alpha-D-Ribose 1-phosphate ⇌ Nicotinate D-ribonucleoside + hydrogenphosphate in the cytosol. nucleotide phosphatase (EC 2.4.2.1), encoded by CLOSA_RS08525 or CLOSA_RS04840 or CLOSA_RS17070. MetaNetX MNXR3856.
- Water + Nicotinate D-ribonucleotide → Nicotinate D-ribonucleoside + hydrogenphosphate in the cytosol. Nicotinate D-Ribonucleotide Phosphohydrolase (EC 3.1.3.-, 3.1.3.5), encoded by CLOSA_RS18065. Rhea 30938; KEGG R03346; MetaNetX MNXR102027.

Genes: CLOSA_RS16255, CLOSA_RS16215, CLOSA_RS12595, CLOSA_RS14520, CLOSA_RS08420, CLOSA_RS10135, CLOSA_RS12160, CLOSA_RS08525, CLOSA_RS04840, CLOSA_RS17070, CLOSA_RS08295, CLOSA_RS18065, CLOSA_RS05060